Organism: Calamus simplicifolius
Source: MapMan bin assignment (PLAZA 5.0)

Genes assigned to this bin (10):
CALSI_Maker00019247, CALSI_Maker00018588, CALSI_Maker00006710, CALSI_Maker00041180, CALSI_Maker00006260, CALSI_Maker00033900, CALSI_Maker00026997, CALSI_Maker00050390, CALSI_Maker00025785, CALSI_Maker00007009

MapMan bin: Multi-process regulation > pyrophosphate homeostasis > proton-translocating pyrophosphatase (VHP1)
Identifier: 27.6.3
Parent bin: Multi-process regulation > pyrophosphate homeostasis
